Organism: Desulfosporosinus meridiei DSM 13257. Proteins placed by automatic annotation (unreviewed entries).

Sub-pathway: 5-phospho-alpha-D-ribose 1-diphosphate from D-ribose 5-phosphate (route I)
Step 1 of 1: ribose-phosphate diphosphokinase (EC 2.7.6.1). Genes: prs (Desmer_0056, J7IKS3)
  D-ribose 5-phosphate + ATP = 5-phospho-alpha-D-ribose 1-diphosphate + AMP + H(+) [RHEA:15609]

Not placed at a step:
Member: phosphopentomutase (EC 5.4.2.7). Genes: deoB (Desmer_1049, J7IVC9)
  alpha-D-ribose 1-phosphate = D-ribose 5-phosphate [RHEA:18793]
  2-deoxy-alpha-D-ribose 1-phosphate = 2-deoxy-D-ribose 5-phosphate [RHEA:27658]

Pathway: 5-phospho-alpha-D-ribose 1-diphosphate biosynthesis (metabolic intermediate biosynthesis) in Desulfosporosinus meridiei DSM 13257.
